Bacterial secretion system - Sphingomonas xanthus
KEGG pathway sxa03070
Organism: Sphingomonas xanthus (Prokaryotes > Bacteria > Alphaproteobacteria > Sphingomonas)
The steps and any description are KEGG's general ones. This genome's genes are matched to them by orthology.
Class: Environmental Information Processing > Membrane transport

Genes:
- FMM02_08590: TolC family outer membrane protein [K12340]
- secD (FMM02_04450): protein translocase subunit SecD [K03072]
- secF (FMM02_04445): protein translocase subunit SecF [K03074]
- secE (FMM02_02810): preprotein translocase subunit SecE [K03073]
- secG (FMM02_10425): preprotein translocase subunit SecG [K03075]
- secY (FMM02_03330): preprotein translocase subunit SecY [K03076]
- yajC (FMM02_04455): preprotein translocase subunit YajC [K03210]
- yidC (FMM02_01720): membrane protein insertase YidC [K03217]
- secA (FMM02_01415): preprotein translocase subunit SecA [K03070; EC 7.4.2.8]
- ftsY (FMM02_01565): signal recognition particle-docking protein FtsY [K03110]
- secB (FMM02_01765): protein-export chaperone SecB [K03071]
- FMM02_01535: signal recognition particle protein [K03106; EC 3.6.5.4]
- FMM02_03690: twin-arginine translocase TatA/TatE family subunit [K03116]
- FMM02_03685: twin-arginine translocase TatA/TatE family subunit [K03117]
- tatC (FMM02_03680): twin-arginine translocase subunit TatC [K03118]
